D-ribose degradation in Mesorhizobium alhagi CCNWXJ12-2

Class: Carbohydrate metabolism. Proteins placed by automatic annotation (unreviewed entries).

Sub-pathway: D-ribose 5-phosphate from beta-D-ribopyranose
Step 2 of 2: ribokinase (EC 2.7.1.15). Genes: rbsK (MAXJ12_00387, H0HIX3), rbsK (MAXJ12_06760, H0HMI8)
  D-ribose + ATP = D-ribose 5-phosphate + ADP + H(+) [RHEA:13697]
